# Degradation of flavonoids - Paraburkholderia xenovorans LB400
KEGG pathway bxe00946
Organism: Paraburkholderia xenovorans LB400 (Prokaryotes > Bacteria > Betaproteobacteria > Paraburkholderia)
The steps and any description are KEGG's general ones. This genome's genes are matched to them by orthology.
Class: Metabolism > Biosynthesis of other secondary metabolites

Flavonoids are polyphenolic compounds with the C6-C3-C6 skeleton structure. Natural flavonoids, including their O-glycoside and C-glycoside forms, are synthesized as plant secondary metabolites and thus ubiquitously found in foods of plant origin. Because of the potential health benefits of dietary flavonoids, there has been much interest in characterizing the involvement of gut microbiome and identifying key metabolites and their interactions. For example, equol metabolized from soy products is known to have estrogenic activity.

## Reactions
- (2E,4E)-2,4-Dihydroxy-4-[6-(4-hydroxyphenyl)-2,4-dioxodihydro-2H-pyran-3(4H)-ylidene]but-2-enoate => Oxaloacetate + 5-(4-Hydroxyphenyl)-3-oxovalero-delta-lactone. (2E,4E)-2,4-Dihydroxy-4-[6-(4-hydroxyphenyl)-2,4-dioxodihydro-2H-pyran-3(4H)-ylidene]but-2-enoate + H2O <=> 5-(4-Hydroxyphenyl)-3-oxovalero-delta-lactone + Oxaloacetate (R13076). Catalysed by naringenin degradation protein FdeJ: Bxe_C0904.
- 5-(4-Hydroxyphenyl)-3-oxovalero-delta-lactone => 5-Hydroxy-5-(4-hydroxyphenyl)-3-oxopentanoate. 5-(4-Hydroxyphenyl)-3-oxovalero-delta-lactone + H2O <=> 5-Hydroxy-5-(4-hydroxyphenyl)-3-oxopentanoate (R13077). Catalysed by naringenin degradation protein FdeB: Bxe_C0906.
- Daidzin => Daidzein. Daidzin + H2O <=> Daidzein + beta-D-Glucose (R13051, EC 3.2.1.21). Catalysed by beta-glucosidase: Bxe_B2084.
- Genistin => Genistein. Genistin + H2O <=> Genistein + beta-D-Glucose (R13052, EC 3.2.1.21). Catalysed by beta-glucosidase: Bxe_B2084.
- Isoquercitrin => Quercetin. Isoquercitrin + H2O <=> Quercetin + beta-D-Glucose (R13065, EC 3.2.1.21). Catalysed by beta-glucosidase: Bxe_B2084.
- Naringenin 7-O-beta-D-glucoside => Naringenin. Naringenin 7-O-beta-D-glucoside + H2O <=> Naringenin + beta-D-Glucose (R13081, EC 3.2.1.21). Catalysed by beta-glucosidase: Bxe_B2084.

## Compounds on the reference map, across all species
Oxaloacetate; Quercetin; Naringenin; 4-Hydroxyphenylacetate; Phloretin; Dihydrokaempferol; 3,4-Dihydroxyphenylacetate; Apigenin; Luteolin; Taxifolin; Phloretate; Phloroglucinol; Isoquercitrin; Rutin; Eriodictyol; Kaempferol; Genistein; Naringenin 7-O-beta-D-glucoside; Genistin; Naringin; Daidzein; Daidzin; 3,4-Dihydroxyphenylpropanoate; Puerarin; 4-Hydroxycinnamoylmethane; Equol; Dihydrogenistein; Alphitonin; Maesopsin; (R)-Dihydrodaidzein; (S)-Dihydrodaidzein; (3S,4R)-Tetrahydrodaidzein; O-Desmethylangolensin; 6'-Hydroxy-O-desmethylangolensin; 3-Hydroxyphloretin; 5,7,8-Trihydroxy-2-(4-hydroxyphenyl)-2,3-dihydro-4H-chromen-4-one; (2E,4E)-2,4-Dihydroxy-4-[6-(4-hydroxyphenyl)-2,4-dioxodihydro-2H-pyran-3(4H)-ylidene]but-2-enoate; 5-(4-Hydroxyphenyl)-3-oxovalero-delta-lactone; 5-Hydroxy-5-(4-hydroxyphenyl)-3-oxopentanoate; 4-Hydroxy-4-(4-hydroxyphenyl)-butan-2-one

## Related pathways
- Citrate cycle (TCA cycle)
